IMP biosynthesis via salvage pathway in Paenarthrobacter nitroguajacolicus

Class: Purine metabolism. Proteins placed by automatic annotation (unreviewed entries).

Sub-pathway: IMP from hypoxanthine
Step 1 of 1: hypoxanthine phosphoribosyltransferase (EC 2.4.2.8). Genes: hpt (FQP90_21655, A0A558GN16)
  GMP + diphosphate = guanine + 5-phospho-alpha-D-ribose 1-diphosphate [RHEA:25424]
  IMP + diphosphate = hypoxanthine + 5-phospho-alpha-D-ribose 1-diphosphate [RHEA:17973]
